D-alanine biosynthesis in Clostridium bovifaecis

Class: Amino-acid biosynthesis. Proteins placed by automatic annotation (unreviewed entries).

Sub-pathway: D-alanine from L-alanine
Step 1 of 1: alanine racemase (EC 5.1.1.1). Genes: alr (GOM49_14990, A0A6I6ERE5)
  L-alanine = D-alanine [RHEA:20249]
